Tyrosine metabolism - Pseudoalteromonas agarivorans
KEGG pathway paga00350
Organism: Pseudoalteromonas agarivorans (Prokaryotes > Bacteria > other Gammaproteobacteria > Pseudoalteromonas)
Derived from the reference map by orthology, which does not show that the pathway is active here.
Class: Metabolism > Amino acid metabolism

Tyrosine degradation, tyrosine => homogentisate (module M00044, partly present)
Step 1: L-Tyrosine <=> 3-(4-Hydroxyphenyl)pyruvate. L-Tyrosine + 2-Oxoglutarate <=> 3-(4-Hydroxyphenyl)pyruvate + L-Glutamate (R00734, EC 2.6.1.1, 2.6.1.9). Catalysed by aspartate aminotransferase: aspC (PAGA_a2671); histidinol-phosphate aminotransferase: hisC (PAGA_b0874).
Step 2: 3-(4-Hydroxyphenyl)pyruvate => Homogentisate. 3-(4-Hydroxyphenyl)pyruvate + Oxygen <=> Homogentisate + CO2 (R02521, EC 1.13.11.27). Catalysed by 4-hydroxyphenylpyruvate dioxygenase: hppD (PAGA_a1154).
Step 3: Homogentisate => 4-Maleylacetoacetate. Homogentisate + Oxygen <=> 4-Maleylacetoacetate (R02519, EC 1.13.11.5). Catalysed by homogentisate 1,2-dioxygenase: hmgA (PAGA_b0670).
Step 4: 4-Maleylacetoacetate <=> 4-Fumarylacetoacetate (R03181, EC 5.2.1.2). Catalysed by maleylacetoacetate isomerase: nagL (PAGA_b0669).
Step 5: 4-Fumarylacetoacetate => Acetoacetate + Fumarate. Acetoacetate + Fumarate <=> 4-Fumarylacetoacetate + H2O (R01364, EC 3.7.1.2). Catalysed by fumarylacetoacetase: fahA (PAGA_a1153).

Further reactions
  5-Carboxymethyl-2-hydroxymuconate <=> 5-Carboxy-2-oxohept-3-enedioate (R04379, EC 5.3.3.10). Catalysed by 5-carboxymethyl-2-hydroxymuconate isomerase: hpaF (PAGA_a3482).
  Succinate semialdehyde => Succinate. Succinate semialdehyde + NAD+ + H2O <=> Succinate + NADH + H+ (R00713, EC 1.2.1.16). Catalysed by succinate-semialdehyde dehydrogenase / glutarate-semialdehyde dehydrogenase: gabD (PAGA_a0456), gabD (PAGA_a3065).
  Succinate semialdehyde => Succinate. Succinate semialdehyde + NADP+ + H2O <=> Succinate + NADPH + H+ (R00714, EC 1.2.1.16, 1.2.1.79). Catalysed by succinate-semialdehyde dehydrogenase / glutarate-semialdehyde dehydrogenase: gabD.
  3,4-Dihydroxyphenylethyleneglycol <=> 3,4-Dihydroxymandelaldehyde. 3,4-Dihydroxyphenylethyleneglycol + NAD+ <=> 3,4-Dihydroxymandelaldehyde + NADH + H+ (R04880, EC 1.1.1.1). Catalysed by S-(hydroxymethyl)glutathione dehydrogenase / alcohol dehydrogenase: frmA (PAGA_a2156).
